Organism: Variovorax paradoxus. Proteins placed by automatic annotation (unreviewed entries).

Other members. Genes: mtnN1 (VPARA_18140, A0A0H2M4S7)

Pathway: L-methionine biosynthesis via salvage pathway (amino-acid biosynthesis) in Variovorax paradoxus.
